One subsystem of EMBL GEMs Nitrospina gracilis 3 211, a genome-scale metabolic model of Nitrospina gracilis 3 211: 29 reactions and 17 genes.
The model file names no subsystems; reactions are grouped by the subsystem or pathway that their identifiers have in BiGG, VMH, KEGG or MetaCyc, so a group may be only a fragment of its pathway.

- H2O + Two disacharide linked murein units, pentapeptide crosslinked tetrapeptide (A2pm->D-ala) (middle of chain) => Two linked disacharide pentapeptide and tetrapeptide murein units (uncrosslinked, middle of chain) in the periplasm. Murein D,D-endopeptidase (murein5px4p) (periplasm), encoded by WP_005011162.1.
- H2O + Three disacharide linked murein units (tetrapeptide crosslinked tetrapeptide (A2pm->D-ala) & tetrapeptide corsslinked tetrapeptide (A2pm->D-ala)) (middle of chain) => Three disacharide linked murein units (tetrapeptide crosslinked tetrapeptide (A2pm->D-ala), one uncrosslinked tetrapaptide) (middle of chain) in the periplasm. Murein D,D-endopeptidase (murein4px4px4p) (periplasm), encoded by WP_005011162.1.
- Three disacharide linked murein units (tetrapeptide crosslinked tetrapeptide (A2pm->D-ala), one uncrosslinked tetrapaptide) (middle of chain) => N-Acetyl-D-glucosamine(anhydrous)N-Acetylmuramyl-tetrapeptide + Two disacharide linked murein units, tetrapeptide corsslinked tetrapeptide (A2pm->D-ala) (middle of chain) in the periplasm. Murein lytic transglycosylase (murein4px4p4p) (periplasm), encoded by WP_005005335.1 or WP_005005836.1 or WP_005007777.1 or WP_005010459.1 or WP_005011293.1 or WP_052338260.1.
- N-Acetyl-D-glucosamine(anhydrous)N-Acetylmuramyl-tetrapeptide + H2O => L-alanine-D-glutamate-meso-2,6-diaminoheptanedioate-D-alanine + N-Acetyl-D-glucosamine(anhydrous)N-Acetylmuramic acid in the periplasm. N-Acetyl-D-glucosamine(anhydrous)N-Acetylmuramyl-tetrapeptide amidase (periplasm), encoded by WP_005011395.1.
- ATP [cytosol] + H2O [cytosol] + L-alanine-D-glutamate-meso-2,6-diaminoheptanedioate-D-alanine [periplasm] => L-alanine-D-glutamate-meso-2,6-diaminoheptanedioate-D-alanine [cytosol] + ADP [cytosol] + H+ [cytosol] + Phosphate [cytosol]. Tetrapeptide (LalaDgluMdapDala) transport via ABC system (periplasm), no gene assigned.
- L-alanine-D-glutamate-meso-2,6-diaminoheptanedioate-D-alanine + H2O => L-alanine-D-glutamate-meso-2,6-diaminoheptanedioate + D-Alanine in the cytosol. Tetrapeptide L,D-carboxypeptidase, encoded by WP_005008699.1.
- L-alanine-D-glutamate-meso-2,6-diaminoheptanedioate + ATP + UDP-N-acetylmuramate => ADP + H+ + Phosphate + UDP-N-acetylmuramoyl-L-alanyl-D-gamma-glutamyl-meso-2,6-diaminopimelate in the cytosol. UDP-N-acetylmuramate:L-alanyl-gamma-D-glutamyl-meso-diaminopimelate ligase, encoded by WP_005011184.1.
- L-alanine-D-glutamate-meso-2,6-diaminoheptanedioate-D-alanine + ATP + UDP-N-acetylmuramate => ADP + H+ + Phosphate + UDP-N-acetylmuramoyl-L-alanyl-D-gamma-glutamyl-meso-2,6-diaminopimelate-D-alanine in the cytosol. UDP-N-acetylmuramate:L-alanyl-gamma-D-glutamyl-meso-diaminopimelate-D-alanine ligase, encoded by WP_005011184.1.
- H2O + UDP-N-acetylmuramoyl-L-alanyl-D-gamma-glutamyl-meso-2,6-diaminopimelate-D-alanine => D-Alanine + UDP-N-acetylmuramoyl-L-alanyl-D-gamma-glutamyl-meso-2,6-diaminopimelate in the cytosol. UDP-N-acetylmuramoyl-L-alanyl-D-gamma-glutamyl-meso-2,6-diaminopimelate-D-alanine L,D-carboxypeptidase, encoded by WP_005008699.1.
- N-Acetyl-D-glucosamine(anhydrous)N-Acetylmuramic acid [periplasm] + H+ [periplasm] => N-Acetyl-D-glucosamine(anhydrous)N-Acetylmuramic acid [cytosol] + H+ [cytosol]. GlcNAc-anhMurNAc transport in via proton symport (periplasm), encoded by WP_005010789.1.
- N-Acetyl-D-glucosamine(anhydrous)N-Acetylmuramic acid + H2O => N-Acetyl-D-glucosamine + 1,6-anhydrous-N-Acetylmuramate in the cytosol. N-Acetyl-D-glucosamine(anhydrous)N-Acetylmuramyl beta -1,4-N-acetylglucosaminidase, encoded by WP_005007462.1.
- N-Acetyl-D-glucosamine + ATP => N-Acetyl-D-glucosamine 6-phosphate + ADP + H+ in the cytosol. N-acetylglucosamine kinase (EC 2.7.1.59), no gene assigned.
- 1,6-anhydrous-N-Acetylmuramate + ATP + H2O => N-acetylmuramate 6-phosphate + ADP + H+ in the cytosol. 1,6-anhydrous-N-Acetylmuramate kinase, no gene assigned.
- N-Acetyl-D-glucosamine(anhydrous)N-Acetylmuramyl-tetrapeptide [periplasm] + H+ [periplasm] => N-Acetyl-D-glucosamine(anhydrous)N-Acetylmuramyl-tetrapeptide [cytosol] + H+ [cytosol]. GlcNAc-anhMurNAc tetrapeptide transport in via proton symport (periplasm), encoded by WP_005010789.1.
- N-Acetyl-D-glucosamine(anhydrous)N-Acetylmuramyl-tetrapeptide + H2O => L-alanine-D-glutamate-meso-2,6-diaminoheptanedioate-D-alanine + N-Acetyl-D-glucosamine(anhydrous)N-Acetylmuramic acid in the cytosol. N-Acetyl-D-glucosamine(anhydrous)N-Acetylmuramyl-tetrapeptide amidase, encoded by WP_005011395.1.
- N-Acetyl-D-glucosamine(anhydrous)N-Acetylmuramyl-tetrapeptide + H2O => D-Alanine + N-Acetyl-D-glucosamine(anhydrous)N-Acetylmuramyl-tripeptide in the cytosol. N-Acetyl-D-glucosamine(anhydrous)N-Acetylmuramyl-tetrapeptide L,D-carboxypeptidase, encoded by WP_005008699.1.
- N-Acetyl-D-glucosamine(anhydrous)N-Acetylmuramyl-tripeptide + H2O => L-alanine-D-glutamate-meso-2,6-diaminoheptanedioate + N-Acetyl-D-glucosamine(anhydrous)N-Acetylmuramic acid in the cytosol. N-Acetyl-D-glucosamine(anhydrous)N-Acetylmuramyl-tripeptide amidase, encoded by WP_005011395.1.
- N-Acetyl-D-glucosamine(anhydrous)N-Acetylmuramyl-tripeptide + H2O => N-Acetyl-D-glucosamine + 1,6-anhydrous-N-Acetylmuramyl-tripeptide in the cytosol. N-Acetyl-D-glucosamine(anhydrous)N-Acetylmuramyl-tripeptide beta -1,4-N-acetylglucosaminidase, encoded by WP_005007462.1.
- 1,6-anhydrous-N-Acetylmuramyl-tripeptide + H2O => L-alanine-D-glutamate-meso-2,6-diaminoheptanedioate + 1,6-anhydrous-N-Acetylmuramate in the cytosol. Anhydrous-N-Acetylmuramyl-tripeptide amidase, encoded by WP_005011395.1.
- N-Acetyl-D-glucosamine(anhydrous)N-Acetylmuramyl-tetrapeptide + H2O => N-Acetyl-D-glucosamine + 1,6-anhydrous-N-Acetylmuramyl-tetrapeptide in the cytosol. N-Acetyl-D-glucosamine(anhydrous)N-Acetylmuramyl-tetrapeptide beta -1,4-N-acetylglucosaminidase, encoded by WP_005007462.1.
- 1,6-anhydrous-N-Acetylmuramyl-tetrapeptide + H2O => L-alanine-D-glutamate-meso-2,6-diaminoheptanedioate-D-alanine + 1,6-anhydrous-N-Acetylmuramate in the cytosol. Anhydrous-N-Acetylmuramyl-tetrapeptide amidase, encoded by WP_005011395.1.
- 1,6-anhydrous-N-Acetylmuramyl-tetrapeptide + H2O => D-Alanine + 1,6-anhydrous-N-Acetylmuramyl-tripeptide in the cytosol. Anhydrous-N-Acetylmuramyl-tetrapeptide L,D-carboxypeptidase, encoded by WP_005008699.1.
- H2O + Two disacharide linked murein units, tetrapeptide corsslinked tetrapeptide (A2pm->D-ala) (middle of chain) => Two linked disacharide tetrapeptide murein units (uncrosslinked, middle of chain) in the periplasm. Murein D,D-endopeptidase (murein4px4p) (periplasm), encoded by WP_005011162.1.
- Two linked disacharide tetrapeptide murein units (uncrosslinked, middle of chain) => 2 N-Acetyl-D-glucosamine(anhydrous)N-Acetylmuramyl-tetrapeptide in the periplasm. Murein lytic transglycosylase (murein4p4p) (periplasm), encoded by WP_005005335.1 or WP_005005836.1 or WP_005007777.1 or WP_005010459.1 or WP_005011293.1 or WP_052338260.1.
- H2O + Two disacharide linked murein units, tripeptide crosslinked tripeptide (A2pm->A2pm) (middle of chain) => Two linked disacharide tripeptide murein units (uncrosslinked, middle of chain) in the periplasm. Murein L,D-endopeptidase (murein3px3p) (periplasm), encoded by WP_005006660.1 or WP_005009126.1 or WP_005009868.1 or WP_005010270.1 or WP_084604019.1.
- Two linked disacharide tripeptide murein units (uncrosslinked, middle of chain) => 2 N-Acetyl-D-glucosamine(anhydrous)N-Acetylmuramyl-tripeptide in the periplasm. Murein lytic transglycosylase (murein3p3p) (periplasm), encoded by WP_005005335.1 or WP_005005836.1 or WP_005007777.1 or WP_005010459.1 or WP_005011293.1 or WP_052338260.1.
- N-Acetyl-D-glucosamine(anhydrous)N-Acetylmuramyl-tripeptide [periplasm] + H+ [periplasm] => N-Acetyl-D-glucosamine(anhydrous)N-Acetylmuramyl-tripeptide [cytosol] + H+ [cytosol]. GlcNAc-anhMurNAc tripeptide transport in via proton symport (periplasm), encoded by WP_005010789.1.
- H2O + Two disacharide linked murein units, pentapeptide corsslinked tripeptide (A2pm->A2pm) (middle of chain) => Two linked disacharide pentapeptide and tripeptide murein units (uncrosslinked, middle of chain) in the periplasm. Murein L,D-endopeptidase (murein5px3p) (periplasm), encoded by WP_005006660.1 or WP_005009126.1 or WP_005009868.1 or WP_005010270.1 or WP_084604019.1.
- Two linked disacharide tetrapeptide and tripeptide murein units (uncrosslinked, middle of chain) => N-Acetyl-D-glucosamine(anhydrous)N-Acetylmuramyl-tripeptide + N-Acetyl-D-glucosamine(anhydrous)N-Acetylmuramyl-tetrapeptide in the periplasm. Murein lytic transglycosylase (murein4p3p) (periplasm), encoded by WP_005005335.1 or WP_005005836.1 or WP_005007777.1 or WP_005010459.1 or WP_005011293.1 or WP_052338260.1.

Genes: WP_005008699.1, WP_005011395.1, WP_005007462.1, WP_005010789.1, WP_005011162.1, WP_005006660.1, WP_005009126.1, WP_005009868.1, WP_005010270.1, WP_084604019.1, WP_005005335.1, WP_005005836.1, WP_005007777.1, WP_005010459.1, WP_005011293.1, WP_052338260.1, WP_005011184.1

Subsystem: Murein Recycling